A KEGG organism pathway
Organism: Corynebacterium macclintockiae (Prokaryotes > Bacteria > Actinomycetota > Corynebacterium)
Projected from a reference pathway through KEGG orthologs, so not all of it need apply to this organism.
Only part of this genome's gene assignments is listed here.

Reaction sequence 1 (genes listed for only part of it)
(1) D-Fructose 6-phosphate => D-Glucosamine 6-phosphate. L-Glutamine + D-Fructose 6-phosphate <=> L-Glutamate + D-Glucosamine 6-phosphate (R00768, EC 2.6.1.16). Catalysed by glutamine---fructose-6-phosphate transaminase (isomerizing): glmS (ACMX9P_01505).
(2) D-Glucosamine 6-phosphate <=> alpha-D-Glucosamine 1-phosphate. Reaction R02060.
(3) alpha-D-Glucosamine 1-phosphate => N-Acetyl-alpha-D-glucosamine 1-phosphate. Acetyl-CoA + alpha-D-Glucosamine 1-phosphate <=> CoA + N-Acetyl-alpha-D-glucosamine 1-phosphate (R05332, EC 2.3.1.157). Catalysed by bifunctional UDP-N-acetylglucosamine pyrophosphorylase / glucosamine-1-phosphate N-acetyltransferase: glmU (ACMX9P_03085).
(4) N-Acetyl-alpha-D-glucosamine 1-phosphate => UDP-N-acetyl-alpha-D-glucosamine. UTP + N-Acetyl-alpha-D-glucosamine 1-phosphate <=> Diphosphate + UDP-N-acetyl-alpha-D-glucosamine (R00416, EC 2.7.7.23). Catalysed by bifunctional UDP-N-acetylglucosamine pyrophosphorylase / glucosamine-1-phosphate N-acetyltransferase: glmU.
(5) UDP-N-acetyl-alpha-D-glucosamine => UDP-N-acetyl-3-(1-carboxyvinyl)-D-glucosamine. Phosphoenolpyruvate + UDP-N-acetyl-alpha-D-glucosamine <=> UDP-N-acetyl-3-(1-carboxyvinyl)-D-glucosamine + Orthophosphate (R00660, EC 2.5.1.7). Catalysed by UDP-N-acetylglucosamine 1-carboxyvinyltransferase: murA (ACMX9P_08665).
(6) UDP-N-acetyl-3-(1-carboxyvinyl)-D-glucosamine => UDP-N-acetylmuramate. Reaction R03191 or R03192.

Reaction sequence 2 (genes listed for only part of it)
(1) alpha-D-Glucose => alpha-D-Glucose 6-phosphate. Polyphosphate + alpha-D-Glucose <=> Polyphosphate + alpha-D-Glucose 6-phosphate (R02189, EC 2.7.1.63). Catalysed by polyphosphate glucokinase: ppgK (ACMX9P_05005).
(2) alpha-D-Glucose 6-phosphate <=> D-Glucose 1-phosphate. D-Glucose 1-phosphate <=> alpha-D-Glucose 6-phosphate (R00959, EC 5.4.2.2). Catalysed by phosphoglucomutase: pgm (ACMX9P_08280).
(3) D-Glucose 1-phosphate <=> UDP-glucose. Reaction R00289.

Further reactions
  alpha-D-Galactose => alpha-D-Galactose 1-phosphate. ATP + alpha-D-Galactose <=> ADP + alpha-D-Galactose 1-phosphate (R01092, EC 2.7.1.6). Catalysed by galactokinase: galK (ACMX9P_09150).
  UDP-glucose <=> UDP-alpha-D-galactose (R00291, EC 5.1.3.2). Catalysed by UDP-glucose 4-epimerase: galE (ACMX9P_04955).
  alpha-D-Glucose 6-phosphate <=> beta-D-Fructose 6-phosphate (R02740, EC 5.3.1.9). Catalysed by glucose-6-phosphate isomerase: pgi (ACMX9P_08375).
  alpha-D-Glucose 6-phosphate <=> D-Fructose 6-phosphate (R13199, EC 5.3.1.9). Catalysed by glucose-6-phosphate isomerase: pgi.
  D-Glucose 1-phosphate <=> ADP-glucose. ATP + D-Glucose 1-phosphate <=> Diphosphate + ADP-glucose (R00948, EC 2.7.7.27). Catalysed by glucose-1-phosphate adenylyltransferase: glgC (ACMX9P_03655).

Name of this pathway: Amino sugar and nucleotide sugar metabolism - Corynebacterium macclintockiae
KEGG pathway cmal00520
Class: Metabolism > Glycan biosynthesis and metabolism

Modules complete in this genome
  UDP-Glc biosynthesis, Glc => UDP-Glc (M00549)
  UDP-Gal biosynthesis, Gal => UDP-Gal (M00554)
  UDP-GlcNAc biosynthesis, prokaryotes, Fru-6P => UDP-GlcNAc (M00909)
  UDP-MurNAc biosynthesis, Fru-6P => UDP-MurNAc (M00995)
  UDP-Galf biosynthesis, UDP-Glc => UDP-Galf (M01004)
